Pathway: Drug metabolism - cytochrome P450 - Drosophila mojavensis
KEGG pathway dmo00982
Organism: Drosophila mojavensis (Eukaryotes > Animals > Insects > Diptera)
Derived from the reference map by orthology, which does not show that the pathway is active here.
Class: Metabolism > Xenobiotics biodegradation and metabolism

[Reactions]
  Morphine (BAN) => Morphine-3-glucuronide. Morphine + UDP-glucuronate <=> Morphine-3-glucuronide + UDP (R08262, EC 2.4.1.17). Catalysed by glucuronosyltransferase: Dmoj_GI10122, Dmoj_GI10820, Dmoj_GI11420, Dmoj_GI11811, Dmoj_GI14134, Dmoj_GI14390, Dmoj_GI17058, Dmoj_GI17059, Dmoj_GI17523, Dmoj_GI18315, Dmoj_GI19212, Dmoj_GI19213, Dmoj_GI19214, Dmoj_GI20004, Dmoj_GI20943, Dmoj_GI20954, Dmoj_GI22027, Dmoj_GI22626, Dmoj_GI22627, Dmoj_GI22630, Dmoj_GI23855.
  Morphine (BAN) => Morphine-6-glucuronide. Morphine + UDP-glucuronate <=> Morphine-6-glucuronide + UDP (R08263, EC 2.4.1.17). Catalysed by glucuronosyltransferase: Dmoj_GI10122, Dmoj_GI10820, Dmoj_GI11420, Dmoj_GI11811, Dmoj_GI14134, Dmoj_GI14390, Dmoj_GI17058, Dmoj_GI17059, Dmoj_GI17523, Dmoj_GI18315, Dmoj_GI19212, Dmoj_GI19213, Dmoj_GI19214, Dmoj_GI20004, Dmoj_GI20943, Dmoj_GI20954, Dmoj_GI22027, Dmoj_GI22626, Dmoj_GI22627, Dmoj_GI22630, Dmoj_GI23855.
  Codeine (USP) => Codeine-6-glucuronide. UDP-glucuronate + Codeine <=> UDP + Codeine-6-glucuronide (R08261, EC 2.4.1.17). Catalysed by glucuronosyltransferase: Dmoj_GI10122, Dmoj_GI10820, Dmoj_GI11420, Dmoj_GI11811, Dmoj_GI14134, Dmoj_GI14390, Dmoj_GI17058, Dmoj_GI17059, Dmoj_GI17523, Dmoj_GI18315, Dmoj_GI19212, Dmoj_GI19213, Dmoj_GI19214, Dmoj_GI20004, Dmoj_GI20943, Dmoj_GI20954, Dmoj_GI22027, Dmoj_GI22626, Dmoj_GI22627, Dmoj_GI22630, Dmoj_GI23855.
  Aldophosphamide => 4-Glutathionyl cyclophosphamide. Aldophosphamide + Glutathione <=> 4-Glutathionyl cyclophosphamide + H2O (R08280, EC 2.5.1.18). Catalysed by glutathione S-transferase: Dmoj_GI11973, Dmoj_GI13342, Dmoj_GI14608, Dmoj_GI15481, Dmoj_GI15739, Dmoj_GI16623, Dmoj_GI16624, Dmoj_GI18422, Dmoj_GI19388, Dmoj_GI19515, Dmoj_GI20064, Dmoj_GI20072, Dmoj_GI20121, Dmoj_GI20122, Dmoj_GI20123, Dmoj_GI20124, Dmoj_GI20133, Dmoj_GI21687, Dmoj_GI21688, Dmoj_GI22354, Dmoj_GI23193, Dmoj_GI23194, Dmoj_GI23195, Dmoj_GI23196, Dmoj_GI24095, Dmoj_GI24379, Dmoj_GI24516; prostaglandin-H2 D-isomerase / glutathione transferase: Dmoj_GI21003.
  Aldophosphamide => Alcophosphamide. Aldophosphamide + NADH + H+ <=> Alcophosphamide + NAD+ (R08281, EC 1.1.1.1). Catalysed by alcohol dehydrogenase: Dmoj_Adh2 (Dmoj_GI17643), Dmoj_Adh1 (Dmoj_GI17644); S-(hydroxymethyl)glutathione dehydrogenase / alcohol dehydrogenase: Dmoj_GI24655.
  Aldophosphamide => Carboxyphosphamide. Aldophosphamide + NAD+ + H2O <=> Carboxyphosphamide + NADH + H+ (R08282, EC 1.2.1.5). Catalysed by aldehyde dehydrogenase (NAD(P)+): Dmoj_GI19798.
  Aldophosphamide => Carboxyphosphamide. Aldophosphamide + NADP+ + H2O <=> Carboxyphosphamide + NADPH + H+ (R08283, EC 1.2.1.5). Catalysed by aldehyde dehydrogenase (NAD(P)+): Dmoj_GI19798.
  2-Phenyl-1,3-propanediol monocarbamate => 3-Carbamoyl-2-phenylpropionaldehyde. 2-Phenyl-1,3-propanediol monocarbamate + NAD+ <=> 3-Carbamoyl-2-phenylpropionaldehyde + NADH + H+ (R08306, EC 1.1.1.1). Catalysed by alcohol dehydrogenase: Dmoj_Adh2, Dmoj_Adh1; S-(hydroxymethyl)glutathione dehydrogenase / alcohol dehydrogenase: Dmoj_GI24655.
  3-Carbamoyl-2-phenylpropionaldehyde => 3-Carbamoyl-2-phenylpropionic acid. 3-Carbamoyl-2-phenylpropionaldehyde + NAD+ + H2O <=> 3-Carbamoyl-2-phenylpropionic acid + NADH + H+ (R08307, EC 1.2.1.5). Catalysed by aldehyde dehydrogenase (NAD(P)+): Dmoj_GI19798.
  4-Hydroxy-5-phenyltetrahydro-1,3-oxazin-2-one => 5-Phenyl-1,3-oxazinane-2,4-dione. 4-Hydroxy-5-phenyltetrahydro-1,3-oxazin-2-one + NAD+ <=> 5-Phenyl-1,3-oxazinane-2,4-dione + NADH + H+ (R08310, EC 1.1.1.1). Catalysed by alcohol dehydrogenase: Dmoj_Adh2, Dmoj_Adh1; S-(hydroxymethyl)glutathione dehydrogenase / alcohol dehydrogenase: Dmoj_GI24655.
  Didemethylcitalopram => Citalopram aldehyde. Didemethylcitalopram + H2O + Oxygen <=> Citalopram aldehyde + Ammonia + Hydrogen peroxide (R08348, EC 1.4.3.4). Catalysed by monoamine oxidase: Dmoj_GI22096.
  Demethylcitalopram => Citalopram aldehyde. Demethylcitalopram + Oxygen + H2O <=> Citalopram aldehyde + Methylamine + Hydrogen peroxide (R08347, EC 1.4.3.4). Catalysed by monoamine oxidase: Dmoj_GI22096.
  Citalopram (USP/INN) => Citalopram aldehyde. Citalopram + Oxygen + H2O <=> Citalopram aldehyde + Dimethylamine + Hydrogen peroxide (R08346, EC 1.4.3.4). Catalysed by monoamine oxidase: Dmoj_GI22096.
